A KEGG organism pathway
Organism: Picosynechococcus sp. PCC 7002 (Prokaryotes > Bacteria > Cyanobacteriota > Picosynechococcus)
Projected from a reference pathway through KEGG orthologs, so not all of it need apply to this organism.

## Reactions
L-Tyrosine => L-Tyrosyl-tRNA(Tyr). ATP + L-Tyrosine + tRNA(Tyr) <=> AMP + Diphosphate + L-Tyrosyl-tRNA(Tyr) (R02918, EC 6.1.1.1). Catalysed by tyrosyl-tRNA synthetase: tyrS (SYNPCC7002_A1609).
L-Alanine => L-Alanyl-tRNA. ATP + L-Alanine + tRNA(Ala) <=> AMP + Diphosphate + L-Alanyl-tRNA (R03038, EC 6.1.1.7). Catalysed by alanyl-tRNA synthetase: alaS (SYNPCC7002_A1672).
L-Arginine => L-Arginyl-tRNA(Arg). ATP + L-Arginine + tRNA(Arg) <=> AMP + Diphosphate + L-Arginyl-tRNA(Arg) (R03646, EC 6.1.1.19). Catalysed by arginyl-tRNA synthetase: argS (SYNPCC7002_A0599).
L-Asparagine => L-Asparaginyl-tRNA(Asn). ATP + L-Asparagine + tRNA(Asn) <=> AMP + Diphosphate + L-Asparaginyl-tRNA(Asn) (R03648, EC 6.1.1.22). Catalysed by asparaginyl-tRNA synthetase: asnS (SYNPCC7002_A2468).
L-Asparaginyl-tRNA(Asn) => L-Aspartyl-tRNA(Asn). L-Asparaginyl-tRNA(Asn) + L-Glutamate + Orthophosphate + ADP <=> L-Aspartyl-tRNA(Asn) + L-Glutamine + ATP + H2O (R04212, EC 6.3.5.6). Catalysed by aspartyl-tRNA(Asn)/glutamyl-tRNA(Gln) amidotransferase subunit A: gatA (SYNPCC7002_A1025); aspartyl-tRNA(Asn)/glutamyl-tRNA(Gln) amidotransferase subunit B: gatB (SYNPCC7002_A2536); aspartyl-tRNA(Asn)/glutamyl-tRNA(Gln) amidotransferase subunit C: gatC (SYNPCC7002_A1565).
L-Cysteine => L-Cysteinyl-tRNA(Cys). ATP + L-Cysteine + tRNA(Cys) <=> AMP + Diphosphate + L-Cysteinyl-tRNA(Cys) (R03650, EC 6.1.1.16). Catalysed by cysteinyl-tRNA synthetase: cysS (SYNPCC7002_A2873).
Glutaminyl-tRNA => L-Glutamyl-tRNA(Gln). Glutaminyl-tRNA + L-Glutamate + Orthophosphate + ADP <=> L-Glutamyl-tRNA(Gln) + L-Glutamine + ATP + H2O (R03905, EC 6.3.5.7). Catalysed by aspartyl-tRNA(Asn)/glutamyl-tRNA(Gln) amidotransferase subunit A: gatA; aspartyl-tRNA(Asn)/glutamyl-tRNA(Gln) amidotransferase subunit B: gatB; aspartyl-tRNA(Asn)/glutamyl-tRNA(Gln) amidotransferase subunit C: gatC.
Glycine => Glycyl-tRNA(Gly). ATP + Glycine + tRNA(Gly) <=> AMP + Diphosphate + Glycyl-tRNA(Gly) (R03654, EC 6.1.1.14). Catalysed by glycyl-tRNA synthetase alpha chain: glyQ (SYNPCC7002_A0387); glycyl-tRNA synthetase beta chain: glyS (SYNPCC7002_A2456).
L-Histidine => L-Histidyl-tRNA(His). ATP + L-Histidine + tRNA(His) <=> AMP + Diphosphate + L-Histidyl-tRNA(His) (R03655, EC 6.1.1.21). Catalysed by histidyl-tRNA synthetase: hisS (SYNPCC7002_A2275).
L-Isoleucine => L-Isoleucyl-tRNA(Ile). ATP + L-Isoleucine + tRNA(Ile) <=> AMP + Diphosphate + L-Isoleucyl-tRNA(Ile) (R03656, EC 6.1.1.5). Catalysed by isoleucyl-tRNA synthetase: ileS (SYNPCC7002_A1756).
L-Leucine => L-Leucyl-tRNA. ATP + L-Leucine + tRNA(Leu) <=> AMP + Diphosphate + L-Leucyl-tRNA (R03657, EC 6.1.1.4). Catalysed by leucyl-tRNA synthetase: leuS (SYNPCC7002_A1694).
L-Lysine => L-Lysyl-tRNA. ATP + L-Lysine + tRNA(Lys) <=> AMP + Diphosphate + L-Lysyl-tRNA (R03658, EC 6.1.1.6). Catalysed by lysyl-tRNA synthetase, class II: lysS (SYNPCC7002_A0035).
L-Methionine => L-Methionyl-tRNA. ATP + L-Methionine + tRNA(Met) <=> AMP + Diphosphate + L-Methionyl-tRNA (R03659, EC 6.1.1.10). Catalysed by methionyl-tRNA synthetase: metG (SYNPCC7002_A2706).
L-Methionyl-tRNA + 10-Formyltetrahydrofolate <=> Tetrahydrofolate + N-Formylmethionyl-tRNA (R03940, EC 2.1.2.9). Catalysed by methionyl-tRNA formyltransferase: fmt (SYNPCC7002_A1653).
L-Phenylalanine => L-Phenylalanyl-tRNA(Phe). ATP + L-Phenylalanine + tRNA(Phe) <=> AMP + Diphosphate + L-Phenylalanyl-tRNA(Phe) (R03660, EC 6.1.1.20). Catalysed by phenylalanyl-tRNA synthetase alpha chain: pheS (SYNPCC7002_A0493); phenylalanyl-tRNA synthetase beta chain: pheT (SYNPCC7002_A0447).
L-Proline => L-Prolyl-tRNA(Pro). ATP + L-Proline + tRNA(Pro) <=> AMP + Diphosphate + L-Prolyl-tRNA(Pro) (R03661, EC 6.1.1.15). Catalysed by prolyl-tRNA synthetase: proS (SYNPCC7002_A1656).
L-Serine => L-Seryl-tRNA(Ser). ATP + L-Serine + tRNA(Ser) <=> AMP + Diphosphate + L-Seryl-tRNA(Ser) (R03662, EC 6.1.1.11). Catalysed by seryl-tRNA synthetase: serS (SYNPCC7002_A2328).
L-Threonine => L-Threonyl-tRNA(Thr). ATP + L-Threonine + tRNA(Thr) <=> AMP + Diphosphate + L-Threonyl-tRNA(Thr) (R03663, EC 6.1.1.3). Catalysed by threonyl-tRNA synthetase: thrS (SYNPCC7002_A0628).
L-Tryptophan => L-Tryptophanyl-tRNA(Trp). ATP + L-Tryptophan + tRNA(Trp) <=> AMP + Diphosphate + L-Tryptophanyl-tRNA(Trp) (R03664, EC 6.1.1.2). Catalysed by tryptophanyl-tRNA synthetase: trpS (SYNPCC7002_A0037).
L-Valine => L-Valyl-tRNA(Val). ATP + L-Valine + tRNA(Val) <=> AMP + Diphosphate + L-Valyl-tRNA(Val) (R03665, EC 6.1.1.9). Catalysed by valyl-tRNA synthetase: valS (SYNPCC7002_A1216).
L-Aspartate => L-Aspartyl-tRNA(Asp). tRNA(Asp) + L-Aspartate + ATP <=> L-Aspartyl-tRNA(Asp) + Diphosphate + AMP (R05577, EC 6.1.1.12). Catalysed by aspartyl-tRNA synthetase: aspS (SYNPCC7002_A0422).
L-Glutamate => L-Glutamyl-tRNA(Glu). tRNA(Glu) + L-Glutamate + ATP <=> L-Glutamyl-tRNA(Glu) + Diphosphate + AMP (R05578, EC 6.1.1.17). Catalysed by glutamyl-tRNA synthetase: gltX (SYNPCC7002_A1394).
L-Serine => L-Seryl-tRNA(Sec). ATP + L-Serine + tRNA(Sec) <=> AMP + Diphosphate + L-Seryl-tRNA(Sec) (R08218, EC 6.1.1.11). Catalysed by seryl-tRNA synthetase: serS.

## Other genes on the map
SYNPCC7002_A1397: tRNA-Ala [K14218]
SYNPCC7002_A2786: tRNA-Ala [K14218]
SYNPCC7002_A0253: tRNA-Ala [K14218]
SYNPCC7002_A0241: tRNA-Ala [K14218]
SYNPCC7002_A2293: tRNA-Arg [K14219]
SYNPCC7002_A0612: tRNA-Arg [K14219]
SYNPCC7002_A2226: tRNA-Arg [K14219]
SYNPCC7002_A2112: tRNA-Asn [K14220]
SYNPCC7002_A0100: tRNA-Asp [K14221]
SYNPCC7002_A1889: tRNA-Cys [K14222]
SYNPCC7002_A1338: tRNA-Gln [K14223]
SYNPCC7002_A2740: tRNA-Glu [K14224]
SYNPCC7002_A0137: tRNA-Gly [K14225]
SYNPCC7002_A2089: tRNA-Gly [K14225]
SYNPCC7002_A2238: tRNA-Gly [K14225]
SYNPCC7002_A1156: tRNA-His [K14226]
SYNPCC7002_A1396: tRNA-Ile [K14227]
SYNPCC7002_A2787: tRNA-Ile [K14227]
SYNPCC7002_A0223: tRNA-Leu [K14228]
SYNPCC7002_A1106: tRNA-Leu [K14228]
SYNPCC7002_A2719: tRNA-Leu [K14228]
SYNPCC7002_A1662: tRNA-Leu [K14228]
SYNPCC7002_A2084: tRNA-Leu [K14228]
SYNPCC7002_A2076: tRNA-Lys [K14229]
SYNPCC7002_A1779: tRNA-Met [K14230]
SYNPCC7002_A0949: tRNA-Met [K14230]
SYNPCC7002_A1208: tRNA-Met [K14230]
SYNPCC7002_A1266: tRNA-Phe [K14231]
SYNPCC7002_A0784: tRNA-Pro [K14232]
SYNPCC7002_A1597: tRNA-Pro [K14232]
SYNPCC7002_A0484: tRNA-Pro [K14232]
SYNPCC7002_A2114: tRNA-Ser [K14233]
SYNPCC7002_A2137: tRNA-Ser [K14233]
SYNPCC7002_A1102: tRNA-Ser [K14233]
SYNPCC7002_A0625: tRNA-Ser [K14233]
SYNPCC7002_A2524: tRNA-Thr [K14234]
SYNPCC7002_A0440: tRNA-Thr [K14234]
SYNPCC7002_A0182: tRNA-Thr [K14234]
SYNPCC7002_A1032: tRNA-Trp [K14235]
SYNPCC7002_A0439: tRNA-Tyr [K14236]
SYNPCC7002_A1980: tRNA-Val [K14237]
SYNPCC7002_A2667: tRNA-Val [K14237]

Name of this pathway: Aminoacyl-tRNA biosynthesis - Picosynechococcus sp. PCC 7002
KEGG pathway syp00970
Class: Genetic Information Processing > Translation
